L-methionine biosynthesis via de novo pathway in Pseudidiomarina atlantica

Class: Amino-acid biosynthesis. Proteins placed by automatic annotation (unreviewed entries).

Sub-pathway: L-homoserine from L-aspartate
Step 1 of 3: aspartate kinase (EC 2.7.2.4); homoserine dehydrogenase (EC 1.1.1.3). Genes: IDAT_03270 (A0A094IP04), thrA (IDAT_10285, A0A094IQT4)
  L-aspartate + ATP = 4-phospho-L-aspartate + ADP [RHEA:23776]
  L-homoserine + NAD(+) = L-aspartate 4-semialdehyde + NADH + H(+) [RHEA:15757]
  L-homoserine + NADP(+) = L-aspartate 4-semialdehyde + NADPH + H(+) [RHEA:15761]
Step 2 of 3: aspartate-semialdehyde dehydrogenase (EC 1.2.1.11). Genes: asd (IDAT_08440, A0A094J833)
  L-aspartate 4-semialdehyde + phosphate + NADP(+) = 4-phospho-L-aspartate + NADPH + H(+) [RHEA:24284]
Step 3 of 3: homoserine dehydrogenase (EC 1.1.1.3). Genes: IDAT_03930 (A0A094IP94)
  L-homoserine + NAD(+) = L-aspartate 4-semialdehyde + NADH + H(+) [RHEA:15757]
  L-homoserine + NADP(+) = L-aspartate 4-semialdehyde + NADPH + H(+) [RHEA:15761]
